Organism: Arthrobotrys flagrans. Proteins placed by automatic annotation (unreviewed entries).

Other members. Genes: DFL_009620 (A0A436ZS59)

Pathway: 7,8-dihydroneopterin triphosphate biosynthesis (cofactor biosynthesis) in Arthrobotrys flagrans.
